A KEGG organism pathway
Organism: Ipomoea nil (Japanese morning glory) (Eukaryotes > Plants > Eudicots > Morning-glory family)
Derived from the reference map by orthology, which does not show that the pathway is active here.

Reaction sequence 1:
1. Geranylgeranyl diphosphate <=> ent-Copalyl diphosphate (R02068, EC 5.5.1.13). Catalysed by ent-copalyl diphosphate synthase: CPS1 (109158259).
2. ent-Copalyl diphosphate => ent-Kaurene. ent-Copalyl diphosphate <=> ent-Kaurene + Diphosphate (R05092, EC 4.2.3.19). Catalysed by ent-kaurene synthase: 109156386.
3. ent-Kaurene => Kaur-16-en-18-ol. ent-Kaurene + [Reduced NADPH---hemoprotein reductase] + Oxygen <=> Kaur-16-en-18-ol + [Oxidized NADPH---hemoprotein reductase] + H2O (R06291, EC 1.14.14.86). Catalysed by ent-kaurene oxidase: EKO1 (109149104).
4. Kaur-16-en-18-ol => Kaur-16-en-18-al. Kaur-16-en-18-ol + [Reduced NADPH---hemoprotein reductase] + Oxygen <=> Kaur-16-en-18-al + [Oxidized NADPH---hemoprotein reductase] + 2 H2O (R06292, EC 1.14.14.86). Catalysed by ent-kaurene oxidase: EKO1.
5. Kaur-16-en-18-al => Kaur-16-en-18-oic acid. Kaur-16-en-18-al + [Reduced NADPH---hemoprotein reductase] + Oxygen <=> Kaur-16-en-18-oic acid + [Oxidized NADPH---hemoprotein reductase] + H2O (R06293, EC 1.14.14.86). Catalysed by ent-kaurene oxidase: EKO1.
6. Kaur-16-en-18-oic acid => ent-7alpha-Hydroxykaur-16-en-19-oic acid. Kaur-16-en-18-oic acid + [Reduced NADPH---hemoprotein reductase] + Oxygen <=> ent-7alpha-Hydroxykaur-16-en-19-oic acid + [Oxidized NADPH---hemoprotein reductase] + H2O (R06294, EC 1.14.14.107). Catalysed by ent-kaurenoic acid monooxygenase: 109178961, 109156226, 109156227, 109156441, 109156442, 109163950, 109163954, 109155636.
7. ent-7alpha-Hydroxykaur-16-en-19-oic acid => Gibberellin A12 aldehyde. ent-7alpha-Hydroxykaur-16-en-19-oic acid + [Reduced NADPH---hemoprotein reductase] + Oxygen <=> Gibberellin A12 aldehyde + [Oxidized NADPH---hemoprotein reductase] + 2 H2O (R06295, EC 1.14.14.107). Catalysed by ent-kaurenoic acid monooxygenase: 109178961, 109156226, 109156227, 109156441, 109156442, 109163950, 109163954, 109155636.
8. Gibberellin A12 aldehyde => Gibberellin A12. Gibberellin A12 aldehyde + [Reduced NADPH---hemoprotein reductase] + Oxygen <=> Gibberellin A12 + [Oxidized NADPH---hemoprotein reductase] + H2O (R06297, EC 1.14.14.107). Catalysed by ent-kaurenoic acid monooxygenase: 109178961, 109156226, 109156227, 109156441, 109156442, 109163950, 109163954, 109155636.

Reaction sequence 2:
1. Gibberellin A12 => Gibberellin A15 open lactone. Gibberellin A12 + 2-Oxoglutarate + Oxygen <=> Gibberellin A15 open lactone + Succinate + CO2 (R06322, EC 1.14.11.12). Catalysed by gibberellin-44 dioxygenase: PnGA20ox2 (109186172), GA20ox4 (109151233), 109186269, GA20ox3 (109193837), PnGA20ox1 (109161759), 109175423.
2. Gibberellin A15 open lactone => Gibberellin A24. Gibberellin A15 open lactone + 2-Oxoglutarate + Oxygen <=> Gibberellin A24 + Succinate + CO2 + H2O (R06323, EC 1.14.11.12). Catalysed by gibberellin-44 dioxygenase: PnGA20ox2, GA20ox4, 109186269, GA20ox3, PnGA20ox1, 109175423.
3. Gibberellin A24 => Gibberellin A9. Gibberellin A24 <=> Gibberellin A9 + CO2 (R06326, EC 1.14.11.12). Catalysed by gibberellin-44 dioxygenase: PnGA20ox2, GA20ox4, 109186269, GA20ox3, PnGA20ox1, 109175423.
4. Gibberellin A9 => Gibberellin A4. Gibberellin A9 + 2-Oxoglutarate + Oxygen <=> Gibberellin A4 + Succinate + CO2 (R06336, EC 1.14.11.15). Catalysed by gibberellin 3beta-dioxygenase: PnGA3ox2 (109186850), 109186852, 109186853, 109186855, 109186147, 109170939, 109148468, 109147031, PnGA3ox1 (109179672), 109186347, 109186353, 109186360, 109186361, 109186363.
5. New starting compound: Gibberellin A53 => Gibberellin A44 diacid. Gibberellin A53 + 2-Oxoglutarate + Oxygen <=> Gibberellin A44 diacid + Succinate + CO2 (R05097, EC 1.14.11.12). Catalysed by gibberellin-44 dioxygenase: PnGA20ox2, GA20ox4, 109186269, GA20ox3, PnGA20ox1, 109175423.
6. Gibberellin A44 diacid => Gibberellin A19. Gibberellin A44 diacid + 2-Oxoglutarate + Oxygen <=> Gibberellin A19 + Succinate + CO2 + H2O (R03806, EC 1.14.11.12). Catalysed by gibberellin-44 dioxygenase: PnGA20ox2, GA20ox4, 109186269, GA20ox3, PnGA20ox1, 109175423.
7. Gibberellin A19 => Gibberellin A20. Gibberellin A19 + 2 2-Oxoglutarate + 2 Oxygen <=> Gibberellin A20 + 3 CO2 + 2 Succinate + H2O (R03807, EC 1.14.11.12). Catalysed by gibberellin-44 dioxygenase: PnGA20ox2, GA20ox4, 109186269, GA20ox3, PnGA20ox1, 109175423.
8. Gibberellin A20 => Gibberellin A1. Gibberellin A20 + 2-Oxoglutarate + Oxygen <=> Gibberellin A1 + Succinate + CO2 (R03009, EC 1.14.11.15). Catalysed by gibberellin 3beta-dioxygenase: PnGA3ox2, 109186852, 109186853, 109186855, 109186147, 109170939, 109148468, 109147031, PnGA3ox1, 109186347, 109186353, 109186360, 109186361, 109186363.

Further reactions:
(E,E)-Geranyllinalool <=> (E,E)-4,8,12-Trimethyltrideca-1,3,7,11-tetraene. (E,E)-Geranyllinalool + [Reduced NADPH---hemoprotein reductase] + Oxygen <=> (E,E)-4,8,12-Trimethyltrideca-1,3,7,11-tetraene + But-3-en-2-one + [Oxidized NADPH---hemoprotein reductase] + 2 H2O (R10562, EC 1.14.14.58). Catalysed by trimethyltridecatetraene/dimethylnonatriene synthase: 109182929.
ent-7alpha-Hydroxykaur-16-en-19-oic acid => 6beta,7beta-Dihydroxykaurenoic acid. ent-7alpha-Hydroxykaur-16-en-19-oic acid + [Reduced NADPH---hemoprotein reductase] + Oxygen <=> 6beta,7beta-Dihydroxykaurenoic acid + [Oxidized NADPH---hemoprotein reductase] + H2O (R06296, EC 1.14.14.107). Catalysed by ent-kaurenoic acid monooxygenase: 109178961, 109156226, 109156227, 109156441, 109156442, 109163950, 109163954, 109155636.
Gibberellin A4 => Gibberellin A34. Gibberellin A4 + 2-Oxoglutarate + Oxygen <=> Gibberellin A34 + Succinate + CO2 (R06338, EC 1.14.11.13). Catalysed by gibberellin 2beta-dioxygenase: 109180277, 109175438, GA2ox2 (109150559), 109192027, GA2ox1 (109188330), 109164601, 109154769, 109159783, 109165298, 109157915.
Gibberellin A34 <=> Gibberellin A34-catabolite (R06342, EC 1.14.11.13). Catalysed by gibberellin 2beta-dioxygenase: 109180277, 109175438, GA2ox2, 109192027, GA2ox1, 109164601, 109154769, 109159783, 109165298, 109157915.
Gibberellin A1 => Gibberellin A8. Gibberellin A1 + 2-Oxoglutarate + Oxygen <=> Gibberellin A8 + Succinate + CO2 (R03008, EC 1.14.11.13). Catalysed by gibberellin 2beta-dioxygenase: 109180277, 109175438, GA2ox2, 109192027, GA2ox1, 109164601, 109154769, 109159783, 109165298, 109157915.
Gibberellin A8 <=> Gibberellin A8-catabolite (R06345, EC 1.14.11.13). Catalysed by gibberellin 2beta-dioxygenase: 109180277, 109175438, GA2ox2, 109192027, GA2ox1, 109164601, 109154769, 109159783, 109165298, 109157915.
Gibberellin A20 => Gibberellin A29. Gibberellin A20 + 2-Oxoglutarate + Oxygen <=> Gibberellin A29 + Succinate + CO2 (R03809, EC 1.14.11.13). Catalysed by gibberellin 2beta-dioxygenase: 109180277, 109175438, GA2ox2, 109192027, GA2ox1, 109164601, 109154769, 109159783, 109165298, 109157915.
Gibberellin A29 <=> Gibberellin A29-catabolite (R06344, EC 1.14.11.13). Catalysed by gibberellin 2beta-dioxygenase: 109180277, 109175438, GA2ox2, 109192027, GA2ox1, 109164601, 109154769, 109159783, 109165298, 109157915.
Gibberellin A9 => Gibberellin A51. Gibberellin A9 + 2-Oxoglutarate + Oxygen <=> Gibberellin A51 + Succinate + CO2 (R06337, EC 1.14.11.13). Catalysed by gibberellin 2beta-dioxygenase: 109180277, 109175438, GA2ox2, 109192027, GA2ox1, 109164601, 109154769, 109159783, 109165298, 109157915.
Gibberellin A51 <=> Gibberellin A51-catabolite (R06343, EC 1.14.11.13). Catalysed by gibberellin 2beta-dioxygenase: 109180277, 109175438, GA2ox2, 109192027, GA2ox1, 109164601, 109154769, 109159783, 109165298, 109157915.

Name of this pathway: Diterpenoid biosynthesis - Ipomoea nil (Japanese morning glory)
KEGG pathway ini00904
Class: Metabolism > Metabolism of terpenoids and polyketides

Modules complete in this genome:
Gibberellin A12 biosynthesis, plants, GAPP => GA12 (M00927)
Gibberellin A4/A1 biosynthesis, plants, GA12/GA53 => GA4/GA1 (M00928)
